Organism: Wujia chipingensis NSJ-4, genome GCF_014337155.1 (Clostridia); 8 of 12 orthologous groups of one pathway present.

- RlmH, 23S rRNA pseudoU1915 N3-methylase RlmH (COG1576; EC 2.1.1.177): H9Q76_RS08755 (WP_117780649.1, 137 aa), H9Q76_RS08760 (WP_227573275.1, 152 aa)
  pseudouridine(1915) in 23S rRNA + S-adenosyl-L-methionine = N(3)-methylpseudouridine(1915) in 23S rRNA + S-adenosyl-L-homocysteine + H(+)
- RlmK, 23S rRNA G2069 N7-methylase RlmK or C1962 C5-methylase RlmI (COG1092; EC 2.1.1.264): H9Q76_RS01905 (WP_021984708.1, 287 aa), H9Q76_RS09610 (WP_249321021.1, 413 aa)
  guanosine(2069) in 23S rRNA + S-adenosyl-L-methionine = N(2)-methylguanosine(2069) in 23S rRNA + S-adenosyl-L-homocysteine + H(+)
- RlmL, 23S rRNA G2445 N2-methylase RlmL (COG0116; EC 2.1.1.173): H9Q76_RS00045 (WP_249321333.1, 387 aa)
  guanosine(2445) in 23S rRNA + S-adenosyl-L-methionine = N(2)-methylguanosine(2445) in 23S rRNA + S-adenosyl-L-homocysteine + H(+)
- RlmN, 23S rRNA A2503 and tRNA A37 adenine C2-methylase RlmN (COG0820; EC 2.1.1.192): H9Q76_RS08795 (WP_117780655.1, 348 aa)
  (1) adenosine(2503) in 23S rRNA + 2 reduced [2Fe-2S]-[ferredoxin] + 2 S-adenosyl-L-methionine = 2-methyladenosine(2503) in 23S rRNA + 5'-deoxyadenosine + L-methionine + 2 oxidized [2Fe-2S]-[ferredoxin] + S-adenosyl-L-homocysteine. (2) adenosine(37) in tRNA + 2 reduced [2Fe-2S]-[ferredoxin] + 2 S-adenosyl-L-methionine = 2-methyladenosine(37) in tRNA + 5'-deoxyadenosine + L-methionine + 2 oxidized [2Fe-2S]-[ferredoxin] + S-adenosyl-L-homocysteine
- RlhA, 23S rRNA C2501 and tRNA U34 5'-hydroxylation protein RlhA/YrrN/YrrO (COG0826): H9Q76_RS06900 (WP_118544972.1, 792 aa), H9Q76_RS08660 (WP_021985212.1, 419 aa), H9Q76_RS11940 (WP_249321177.1, 303 aa)
- RluA, 23S rRNA- or tRNA-specific pseudouridine synthase RluA (COG0564; EC 5.4.99.28;EC 5.4.99.29): H9Q76_RS06680 (WP_021985516.1, 305 aa), H9Q76_RS06815 (WP_249321870.1, 348 aa), H9Q76_RS13330 (WP_117780411.1, 236 aa)
  uridine(32) in tRNA = pseudouridine(32) in tRNA; uridine(746) in 23S rRNA = pseudouridine(746) in 23S rRNA
- MrnC, 23S rRNA maturation mini-RNase III (COG1939; EC 3.1.26.-): H9Q76_RS05505 (WP_249321805.1, 138 aa)
- YhaM, 23S rRNA maturation 3'-5' exoribonuclease YhaM (COG3481): H9Q76_RS13100 (WP_118671598.1, 316 aa)
Not found in this genome: RlmE (COG0293), RlmF (COG3129), RlmJ (COG2961), RlmM (COG2933)

Pathway or system: 23S rRNA modification.
